Pinene, camphor and geraniol degradation - Klebsiella huaxiensis
KEGG pathway klw00907
Organism: Klebsiella huaxiensis (Prokaryotes > Bacteria > Enterobacteria > Klebsiella)
The steps and any description are KEGG's general ones. This genome's genes are matched to them by orthology.
Class: Metabolism > Metabolism of terpenoids and polyketides

Reactions:
- Geraniol => Geranial. Geraniol + NADP+ <=> Geranial + NADPH + H+ (R03581, EC 1.1.1.183). Catalysed by alcohol/geraniol dehydrogenase (NADP+): DA718_25630.
- 7-Methyl-3-oxo-6-octenoyl-CoA => 5-Methylhex-4-enoyl-CoA. 7-Methyl-3-oxo-6-octenoyl-CoA + CoA <=> 5-Methylhex-4-enoyl-CoA + Acetyl-CoA (R08091, EC 2.3.1.16). Catalysed by acetyl-CoA acyltransferase: fadI (DA718_08130), fadA (DA718_28000).
- (2E)-5-Methylhexa-2,4-dienoyl-CoA => 3-Hydroxy-5-methylhex-4-enoyl-CoA. (2E)-5-Methylhexa-2,4-dienoyl-CoA + H2O <=> 3-Hydroxy-5-methylhex-4-enoyl-CoA (R08093, EC 4.2.1.17). Catalysed by enoyl-CoA hydratase: DA718_15550; 3-hydroxyacyl-CoA dehydrogenase / enoyl-CoA hydratase / 3-hydroxybutyryl-CoA epimerase: fadJ (DA718_08135); 3-hydroxyacyl-CoA dehydrogenase / enoyl-CoA hydratase / 3-hydroxybutyryl-CoA epimerase / enoyl-CoA isomerase: fadB (DA718_27995).
- 3-Hydroxy-5-methylhex-4-enoyl-CoA => 5-Methyl-3-oxo-4-hexenoyl-CoA. 3-Hydroxy-5-methylhex-4-enoyl-CoA + NAD+ <=> 5-Methyl-3-oxo-4-hexenoyl-CoA + NADH + H+ (R08094, EC 1.1.1.35). Catalysed by 3-hydroxyacyl-CoA dehydrogenase / enoyl-CoA hydratase / 3-hydroxybutyryl-CoA epimerase: fadJ; 3-hydroxyacyl-CoA dehydrogenase / enoyl-CoA hydratase / 3-hydroxybutyryl-CoA epimerase / enoyl-CoA isomerase: fadB.
- 5-Methyl-3-oxo-4-hexenoyl-CoA => 3-Methylcrotonyl-CoA. 5-Methyl-3-oxo-4-hexenoyl-CoA + CoA <=> 3-Methylcrotonyl-CoA + Acetyl-CoA (R08095, EC 2.3.1.16). Catalysed by acetyl-CoA acyltransferase: fadI, fadA.
- cis-2-Methyl-5-isopropylhexa-2,5-dienoyl-CoA => 3-Hydroxy-2,6-dimethyl-5-methylene-heptanoyl-CoA. cis-2-Methyl-5-isopropylhexa-2,5-dienoyl-CoA + H2O <=> 3-Hydroxy-2,6-dimethyl-5-methylene-heptanoyl-CoA (R06411, EC 4.2.1.17). Catalysed by enoyl-CoA hydratase: DA718_15550; 3-hydroxyacyl-CoA dehydrogenase / enoyl-CoA hydratase / 3-hydroxybutyryl-CoA epimerase: fadJ; 3-hydroxyacyl-CoA dehydrogenase / enoyl-CoA hydratase / 3-hydroxybutyryl-CoA epimerase / enoyl-CoA isomerase: fadB.
- trans-2-Methyl-5-isopropylhexa-2,5-dienoyl-CoA => 3-Hydroxy-2,6-dimethyl-5-methylene-heptanoyl-CoA. trans-2-Methyl-5-isopropylhexa-2,5-dienoyl-CoA + H2O <=> 3-Hydroxy-2,6-dimethyl-5-methylene-heptanoyl-CoA (R06412, EC 4.2.1.17). Catalysed by enoyl-CoA hydratase: DA718_15550; 3-hydroxyacyl-CoA dehydrogenase / enoyl-CoA hydratase / 3-hydroxybutyryl-CoA epimerase: fadJ; 3-hydroxyacyl-CoA dehydrogenase / enoyl-CoA hydratase / 3-hydroxybutyryl-CoA epimerase / enoyl-CoA isomerase: fadB.
- Nerol => cis-Citral. Nerol + NADP+ <=> cis-Citral + NADPH + H+ (R08083, EC 1.1.1.183). Catalysed by alcohol/geraniol dehydrogenase (NADP+): DA718_25630.
